Organism: Marchantia polymorpha
Source: MapMan bin assignment (MapMan store resource 538)

Genes assigned to this bin (1):
- mapoly0006s0290

MapMan bin: Cell division > DNA replication > elongation > DNA polymerase epsilon complex > catalytic component POL2/POLE1
Identifier: 13.1.3.3.1
Parent bin: Cell division > DNA replication > elongation > DNA polymerase epsilon complex
